AGORA2 Parabacteroides distasonis ERR1022330: NAD metabolism
Organism: Parabacteroides distasonis ERR1022330
15 reactions and 11 genes.
Reactions are grouped by the subsystem they have in other AGORA2 strains.

- L-aspartate + H2O + O2 => Hydrogen peroxide + Ammonium + Oxaloacetate in the cytoplasm. L-aspartate oxidase (EC 1.4.3.16), encoded by ERR1022330.contigs.RAST.CDS.3859. MetaNetX MNXR81763.
- L-aspartate + Fumarate => H+ + Iminoaspartate + Succinate in the cytoplasm. L-aspartate oxidase (EC 1.4.3.16), no gene assigned.
- Dihydroxyacetone phosphate + Iminoaspartate => 2 H2O + phosphate + quinolinate(2-) in the cytoplasm. quinolinate synthase (EC 4.1.99.-), encoded by ERR1022330.contigs.RAST.CDS.3879. MetaNetX MNXR84092.
- 2 H+ + 5-Phospho-alpha-D-ribose 1-diphosphate + quinolinate(2-) => CO2 + Nicotinate D-ribonucleotide + Diphosphate in the cytoplasm. Nicotinate-Nucleotide Diphosphorylase (Carboxylating) (EC 2.4.2.19), encoded by ERR1022330.contigs.RAST.CDS.3209. Rhea 12736; KEGG R03348; MetaNetX MNXR101980.
- ATP + H+ + Nicotinate D-ribonucleotide => Deamino-NAD+ + Diphosphate in the cytoplasm. Nicotinate-Nucleotide Adenylyltransferase (EC 2.7.7.1, 2.7.7.18), encoded by ERR1022330.contigs.RAST.CDS.1656. Rhea 22863; KEGG R03005; MetaNetX MNXR101978.
- ATP + Deamino-NAD+ + Ammonium => AMP + H+ + NAD+ + Diphosphate in the cytoplasm. NAD synthase (nh3) (EC 6.3.1.5, 6.3.5.1), encoded by ERR1022330.contigs.RAST.CDS.1486. Rhea 21191; KEGG R00189; MetaNetX MNXR101897.
- ATP + Deamino-NAD+ + L-glutamine + H2O => AMP + L-glutamate + H+ + NAD+ + Diphosphate in the cytoplasm. NAD Synthase (Glutamine-Hydrolysing) (EC 6.3.5.1), encoded by ERR1022330.contigs.RAST.CDS.1486. Rhea 24387; KEGG R00257; MetaNetX MNXR97678.
- 5,6-Dimethylbenzimidazole + Nicotinate D-ribonucleotide => N1-(5-Phospho-alpha-D-ribosyl)-5,6-dimethylbenzimidazole + H+ + Nicotinate in the cytoplasm. Nicotinate-nucleotide dimethylbenzimidazole phosphoribosyltransferase (EC 2.4.2.21), encoded by ERR1022330.contigs.RAST.CDS.785. MetaNetX MNXR3837.
- H+ + Nicotinate + 5-Phospho-alpha-D-ribose 1-diphosphate => Nicotinate D-ribonucleotide + Diphosphate in the cytoplasm. NAPRTase (EC 2.4.2.11), no gene assigned. MetaNetX MNXR101910.
- H2O + Nicotinate D-ribonucleotide => Nicotinate D-ribonucleoside + phosphate in the cytoplasm. Nicotinate D-Ribonucleotide Phosphohydrolase (EC 3.1.3.-, 3.1.3.5), encoded by ERR1022330.contigs.RAST.CDS.1010 or ERR1022330.contigs.RAST.CDS.188. Rhea 30938; KEGG R03346; MetaNetX MNXR102027.
- H+ + Nicotinate + alpha-D-Ribose 1-phosphate <=> Nicotinate D-ribonucleoside + phosphate in the cytoplasm. nucleotide phosphatase (EC 2.4.2.1), encoded by ERR1022330.contigs.RAST.CDS.3177 or ERR1022330.contigs.RAST.CDS.4205. MetaNetX MNXR3856.
- L-aspartate + O2 => Hydrogen peroxide + H+ + Iminoaspartate in the cytoplasm. L-aspartate oxidase (EC 1.4.3.16), encoded by ERR1022330.contigs.RAST.CDS.3859. MetaNetX MNXR81767.
- ATP + NAD+ => ADP + H+ + NADP+ in the cytoplasm. NAD Kinase (EC 2.7.1.23), encoded by ERR1022330.contigs.RAST.CDS.1180. Rhea 18632; KEGG R00104; MetaNetX MNXR101882.
- dTTP + NAD+ => dTDP + H+ + NADP+ in the cytoplasm. NAD kinase (dTTP) (EC 2.7.1.23), encoded by ERR1022330.contigs.RAST.CDS.1180. MetaNetX MNXR94325.
- phosphate + N-Ribosylnicotinamide <=> H+ + Nicotinamide + alpha-D-Ribose 1-phosphate in the cytoplasm. Purine-Nucleoside Phosphorylase (EC 2.4.2.-, 2.4.2.1), encoded by ERR1022330.contigs.RAST.CDS.4205 or ERR1022330.contigs.RAST.CDS.3177. KEGG R02294; MetaNetX MNXR103048.

Genes: ERR1022330.contigs.RAST.CDS.3859, ERR1022330.contigs.RAST.CDS.1180, ERR1022330.contigs.RAST.CDS.1486, ERR1022330.contigs.RAST.CDS.1656, ERR1022330.contigs.RAST.CDS.785, ERR1022330.contigs.RAST.CDS.3209, ERR1022330.contigs.RAST.CDS.3177, ERR1022330.contigs.RAST.CDS.4205, ERR1022330.contigs.RAST.CDS.1010, ERR1022330.contigs.RAST.CDS.188, ERR1022330.contigs.RAST.CDS.3879